Selenocysteinyl-tRNA(Sec) biosynthesis in Spiroplasma chinense

Class: Aminoacyl-tRNA biosynthesis. Proteins placed by automatic annotation (unreviewed entries).

Sub-pathway: L-seryl-tRNA(Sec) from L-serine and tRNA(Sec)
Step 1 of 1: serine--tRNA ligase (EC 6.1.1.11). Genes: serS (SCHIN_v1c00050, A0A5B9Y382)
  tRNA(Ser) + L-serine + ATP = L-seryl-tRNA(Ser) + AMP + diphosphate + H(+) [RHEA:12292]
  tRNA(Sec) + L-serine + ATP = L-seryl-tRNA(Sec) + AMP + diphosphate + H(+) [RHEA:42580]

Sub-pathway: selenocysteinyl-tRNA(Sec) from L-seryl-tRNA(Sec) (bacterial route)
Step 1 of 1: L-seryl-tRNA(Sec) selenium transferase (EC 2.9.1.1). Genes: selA (SCHIN_v1c02100, A0A5B9Y579)
  L-seryl-tRNA(Sec) + selenophosphate + H(+) = L-selenocysteinyl-tRNA(Sec) + phosphate [RHEA:22728]
